Glycolysis in Plasmodium yoelii 17X

Class: Carbohydrate degradation. Proteins placed by automatic annotation (unreviewed entries).

Sub-pathway: D-glyceraldehyde 3-phosphate and glycerone phosphate from D-glucose
Step 1 of 4: hexokinase (EC 2.7.1.1). Genes: YYC_01834 (V7PR89)
  a D-hexose + ATP = a D-hexose 6-phosphate + ADP + H(+) [RHEA:22740]
  D-fructose + ATP = D-fructose 6-phosphate + ADP + H(+) [RHEA:16125]
Step 2 of 4: glucose-6-phosphate isomerase (EC 5.3.1.9). Genes: pgi (YYC_03199, V7PLZ0)
  alpha-D-glucose 6-phosphate = beta-D-fructose 6-phosphate [RHEA:11816]
Step 3 of 4: 6-phosphofructokinase (EC 2.7.1.11); diphosphate--fructose-6-phosphate 1-phosphotransferase (EC 2.7.1.90). Genes: YYC_02614 (V7PLJ8)
  beta-D-fructose 6-phosphate + ATP = beta-D-fructose 1,6-bisphosphate + ADP + H(+) [RHEA:16109]
  beta-D-fructose 6-phosphate + diphosphate = beta-D-fructose 1,6-bisphosphate + phosphate + H(+) [RHEA:13613]
Step 4 of 4: fructose-bisphosphate aldolase (EC 4.1.2.13). Genes: YYC_05711 (V7PBA5)
  beta-D-fructose 1,6-bisphosphate = D-glyceraldehyde 3-phosphate + dihydroxyacetone phosphate [RHEA:14729]

Sub-pathway: D-glyceraldehyde 3-phosphate from glycerone phosphate
Step 1 of 1: triose-phosphate isomerase (EC 5.3.1.1). Genes: YYC_05761 (V7P9V4), YYC_02713 (V7PLX4)
  D-glyceraldehyde 3-phosphate = dihydroxyacetone phosphate [RHEA:18585]

Sub-pathway: pyruvate from D-glyceraldehyde 3-phosphate
Step 1 of 5: glyceraldehyde-3-phosphate dehydrogenase (phosphorylating) (EC 1.2.1.12); glyceraldehyde-3-phosphate dehydrogenase (NAD(P)(+)) (phosphorylating) (EC 1.2.1.59). Genes: YYC_00682 (V7PVE5)
  D-glyceraldehyde 3-phosphate + phosphate + NAD(+) = (2R)-3-phospho-glyceroyl phosphate + NADH + H(+) [RHEA:10300]
Step 2 of 5: phosphoglycerate kinase (EC 2.7.2.3). Genes: YYC_02541 (V7PPF5)
  (2R)-3-phosphoglycerate + ATP = (2R)-3-phospho-glyceroyl phosphate + ADP [RHEA:14801]
Step 4 of 5: phosphopyruvate hydratase (EC 4.2.1.11). Genes: YYC_00779 (V7PRW2)
  (2R)-2-phosphoglycerate = phosphoenolpyruvate + H2O [RHEA:10164]
Step 5 of 5: pyruvate kinase (EC 2.7.1.40). Genes: YYC_01861 (V7PRC0)
  pyruvate + ATP = phosphoenolpyruvate + ADP + H(+) [RHEA:18157]

Not placed at a step:
Other members. Genes: YYC_04514 (V7PG03), YYC_03592 (V7PJ54)
